Organism: Pannonibacter phragmitetus. Proteins placed by automatic annotation (unreviewed entries).

Sub-pathway: D-ribose 5-phosphate from beta-D-ribopyranose
Step 2 of 2: ribokinase (EC 2.7.1.15). Genes: rbsK (APZ00_24635, A0A0U3EG03), rbsK (APZ00_03395, A0A0U3N0C0)
  D-ribose + ATP = D-ribose 5-phosphate + ADP + H(+) [RHEA:13697]

Pathway: D-ribose degradation (carbohydrate metabolism) in Pannonibacter phragmitetus.
